# 934416 targets

Organism: Arabidopsis lyrata
Source: PlantRegMap
Method: promoter scan with the factor's binding motif, no further support

Genes with the motif in their promoter (1780):
490909, 480339, 926419, 919013, 482197, 903715, 893233, 478145, 948999, 475799, 481044, 494402, 491553, 477955, 356894, 489350, 942089, 945448, 324760, 470895, 492421, 497161, 914738, 489849, 890262,
471734, 899811, 912055, 483214, 476596, 489410, 318490, 472155, 326110, 496665, 930549, 476843, 924446, 312053, 894574, 902169, 952060, 938139, 926428, 919778, 484196, 930681, 934930, 497170, 476109,
355876, 927788, 487987, 322437, 946614, 474163, 950453, 925187, 489643, 941816, 950060, 344663, 944477, 937168, 493302, 894526, 322682, 319769, 476161, 486620, 485165, 479430, 346342, 471782, 487158,
333142, 937424, 476654, 321523, 948432, 949996, 939299, 483698, 919230, 494615, 945279, 920142, 481023, 471607, 314177, 479420, 493792, 908575, 939868, 940846, 942513, 924054, 320242, 480375, 494166,
485901, 920595, 489409, 316541, 926258, 471476, 937029, 926218, 910431, 479762, 337384, 941274, 939208, 928740, 949089, 491183, 903921, 945231, 492166, 479587, 483135, 482971, 475283, 903098, 494436,
488222, 482479, 494501, 923004, 355584, 943987, 921783, 950832, 315447, 486400, 482846, 349284, 495378, 494640, 475152, 488629, 311738, 493105, 946735, 949071, 927709, 495793, 334284, 932963, 355506,
903019, 490754, 323305, 470351, 489882, 943229, 926310, 907546, 481863, 892739, 927106, 489325, 476245, 938293, 481989, 477918, 948854, 325224, 917240, 483871, 486951, 486886, 910034, 475009, 477525,
483192, 487122, 479485, 487908, 485228, 925390, 926734, 474781, 913909, 487402, 943943, 927902, 485571, 485891, 481599, 890387, 942073, 495255, 471493, 936207, 897463, 922984, 940862, 483136, 477089,
925884, 937857, 476978, 927161, 948081, 486048, 489928, 323856, 485455, 923618, 938151, 471479, 481979, 947750, 359357, 337736, 482157, 488887, 902003, 473146, 926401, 926372, 475816, 476915, 933951,
944084, 476520, 914803, 493633, 472263, 922044, 482332, 894058, 950989, 338904, 472021, 481413, 493903, 481556, 480784, 914884, 476644, 939822, 907912, 483408, 476898, 332886, 483999, 922385, 480447,
489496, 951775, 942312, 908608, 916095, 933069, 495771, 915450, 477666, 477194, 946872, 915194, 479245, 488195, 488555, 492909, 887721, 319808, 939973, 896853, 487487, 475728, 495023, 951543, 949571,
477819, 496469, 359579, 480065, 476541, 924208, 352687, 317667, 493778, 477180, 935898, 937127, 482879, 470350, 329150, 483241, 946012, 919150, 472101, 473588, 924010, 906179, 491441, 929790, 938557,
336372, 488782, 484844, 937186, 490058, 334636, 489136, 489124, 943282, 926362, 926873, 497000, 474144, 943234, 931277, 916552, 339769, 314911, 920218, 902707, 478305, 893682, 947532, 900288, 493918,
479772, 490289, 478041, 488005, 490828, 321593, 939639, 324943, 484303, 942337, 927721, 888860, 486985, 478622, 929464, 896008, 490462, 950815, 892980, 491582, 470252, 894384, 922161, 907706, 890115,
889083, 951940, 492977, 497403, 332081, 946578, 914383, 903878, 951363, 493004, 948991, 325480, 359313, 939636, 888440, 945228, 320322, 491433, 479523, 489422, 921132, 898505, 497390, 948105, 473481,
944958, 941254, 909302, 331046, 496743, 315410, 895207, 480917, 496554, 481716, 319935, 470736, 474420, 317721, 483158, 913522, 492020, 473606, 908458, 478696, 922759, 352555, 482579, 493066, 493346,
940796, 473277, 925049, 925212, 483227, 495973, 492695, 892834, 476197, 483695, 486736, 946508, 470228, 898070, 891043, 905065, 474062, 949314, 951058, 931966, 901488, 951580, 914618, 336732, 944453,
483730, 330033, 478451, 344912, 489418, 950504, 496456, 478032, 491819, 918906, 489199, 951066, 925461, 495312, 486137, 483623, 944994, 913449, 936694, 356687, 483169, 948632, 314367, 940094, 484955,
477185, 477898, 471213, 904884, 488920, 492161, 930707, 471407, 493326, 496765, 921902, 934384, 938238, 891369, 929227, 930194, 489031, 913983, 477548, 921873, 497511, 335577, 488497, 494397, 487149,
489094, 887823, 485287, 926838, 497410, 913104, 477457, 491155, 936680, 935051, 470503, 930513, 315228, 485414, 918600, 943524, 349833, 486315, 477986, 335330, 931560, 471652, 484521, 477923, 485283,
478029, 324164, 313480, 487077, 914132, 948334, 919361, 496089, 476731, 927973, 491583, 483948, 899564, 343566, 921292, 488255, 485216, 915037, 485232, 340386, 922988, 898237, 482664, 938101, 342299,
480128, 913031, 470251, 909330, 477926, 897094, 478388, 490777, 470332, 485379, 944232, 483187, 936986, 947770, 484766, 936422, 477969, 474417, 485614, 910664, 491087, 495100, 930784, 916055, 486746,
484486, 491946, 328880, 483541, 888000, 920884, 919001, 496153, 943210, 337380, 934455, 340907, 941987, 495421, 347204, 478733, 949002, 933009, 916667, 895347, 488055, 488900, 952179, 479316, 949546,
948495, 939865, 890302, 492017, 479673, 925268, 478948, 480350, 938494, 487412, 945696, 473639, 950830, 944847, 887840, 909043, 475503, 935521, 473072, 916353, 471559, 355259, 473785, 938134, 485995,
482783, 932042, 477543, 922928, 951254, 905436, 927514, 479552, 472066, 359609, 483447, 921306, 473282, 482471, 324433, 904581, 916924, 492340, 939859, 331410, 940537, 315143, 480012, 322718, 945290,
472678, 488432, 333380, 915034, 478343, 487757, 330513, 487613, 344097, 494545, 947867, 901619, 346994, 489205, 493638, 934443, 481803, 487444, 497255, 475185, 930837, 937166, 478062, 915612, 321400,
952370, 489407, 937945, 471492, 480631, 478905, 927433, 354800, 898783, 946030, 928493, 475902, 474606, 336931, 356912, 950898, 480804, 488566, 473512, 922550, 921868, 925497, 945879, 938645, 933315,
487529, 487256, 903949, 940784, 494802, 908003, 949587, 928727, 478478, 923035, 476633, 476418, 496780, 482264, 481360, 936085, 486921, 945906, 491017, 487581, 344826, 919355, 478645, 941318, 488248,
490927, 921086, 916546, 937948, 495140, 494280, 912255, 912406, 349525, 945315, 324546, 471133, 476207, 922893, 934580, 935227, 914841, 475010, 323720, 896729, 943541, 494911, 491574, 340457, 487575,
938281, 923746, 945942, 943103, 929441, 490398, 931954, 329405, 944637, 497411, 320520, 915616, 492153, 936454, 931965, 930164, 478494, 926027, 895175, 484412, 905653, 485169, 495908, 930138, 474354,
477824, 892951, 918933, 950418, 486184, 471781, 907480, 949283, 349983, 487404, 319309, 485166, 479281, 923843, 903840, 901315, 922041, 887505, 480452, 331828, 470771, 902678, 929912, 949355, 936810,
901977, 319536, 483539, 473172, 923615, 938812, 354330, 478619, 928580, 931283, 493979, 490470, 330293, 474384, 928599, 936602, 496103, 490539, 934858, 894757, 475800, 947302, 353299, 323952, 946772,
332802, 359035, 890784, 484097, 925211, 930646, 925267, 486762, 490181, 941839, 935974, 486272, 926720, 939518, 949199, 937018, 497001, 342141, 937299, 315221, 924373, 328130, 942856, 322953, 947859,
486423, 952161, 318409, 489512, 471916, 908890, 479102, 332090, 480185, 942983, 947866, 323582, 324777, 482735, 926304, 485723, 494865, 898142, 887377, 937481, 942435, 470534, 926044, 929072, 478940,
906065, 949927, 321255, 475818, 945828, 474703, 949804, 490475, 937016, 320488, 890395, 472939, 354582, 488829, 932578, 916345, 937567, 924343, 336460, 946921, 491041, 943442, 485419, 949703, 903917,
923882, 938118, 490869, 929911, 938703, 327775, 472471, 496546, 937643, 493294, 482270, 922940, 487754, 929959, 479946, 930834, 470491, 925625, 899592, 929220, 494434, 494938, 321928, 492324, 482401,
496602, 489895, 359775, 335126, 488853, 484653, 921385, 495590, 348178, 470983, 495910, 478448, 494887, 946393, 335514, 487306, 931769, 898329, 477051, 489709, 487116, 476174, 488247, 472262, 933334,
946021, 928185, 486909, 928155, 896917, 487523, 493908, 927809, 948358, 480590, 314403, 337274, 476011, 488674, 482632, 478567, 937371, 475101, 326953, 484438, 947723, 945111, 474535, 482865, 315436,
950491, 478962, 926948, 893702, 927799, 935661, 936395, 942036, 491431, 487214, 923038, 908303, 477717, 921678, 891008, 332092, 948127, 914608, 351421, 491882, 489379, 475700, 950804, 484022, 901845,
490928, 492383, 908702, 495985, 471168, 492568, 896416, 920732, 944007, 902116, 888198, 486005, 472149, 331156, 496816, 891234, 938255, 493140, 486518, 485127, 898933, 933077, 497299, 494236, 483921,
317484, 329411, 926872, 330954, 902192, 336890, 470732, 340616, 927898, 907702, 914899, 470920, 316726, 945706, 331546, 899891, 324761, 353606, 491116, 929898, 328460, 472194, 944661, 943348, 473445,
337410, 923567, 318430, 477481, 934828, 899850, 933782, 327595, 473059, 931620, 919369, 907030, 486913, 473675, 489570, 930512, 479470, 489001, 925144, 942261, 927077, 947636, 915186, 325389, 933091,
328011, 484808, 474050, 903839, 947229, 479545, 952029, 950610, 474846, 949608, 922983, 945292, 924024, 919131, 937284, 486522, 471022, 945747, 342203, 357912, 327853, 937575, 475030, 470311, 889875,
939270, 490888, 926022, 912129, 947053, 896836, 494976, 905424, 889613, 484384, 484746, 927078, 486795, 941655, 486504, 944135, 470420, 478384, 484897, 480729, 472493, 475994, 487938, 939011, 921808,
908221, 489176, 497165, 486111, 899968, 941690, 927009, 327563, 934676, 483146, 334100, 326097, 937698, 476836, 317170, 489442, 941170, 483978, 926122, 935938, 492432, 949209, 905324, 315605, 926427,
927247, 492339, 919192, 342350, 940704, 480799, 338146, 938138, 319549, 947869, 484812, 314370, 481708, 940699, 493374, 933956, 904420, 470424, 933487, 473140, 943314, 936960, 337864, 481856, 927599,
951000, 943663, 489045, 471659, 476003, 934879, 336359, 485226, 942608, 941427, 473232, 947127, 478175, 488854, 476127, 474659, 344395, 951352, 493022, 932497, 476233, 485608, 494779, 935788, 493113,
930066, 901565, 478031, 479633, 939402, 927786, 479255, 492108, 479536, 496721, 895283, 495746, 950465, 476949, 472062, 927379, 482309, 932574, 494455, 894156, 314259, 346041, 485553, 935653, 924671,
922779, 922068, 489189, 477038, 940484, 932168, 907958, 928617, 494689, 919392, 899966, 480962, 490265, 473862, 925842, 940565, 920198, 497009, 915751, 476943, 487975, 478309, 489258, 479483, 489969,
315190, 919287, 918055, 472896, 487481, 950891, 942188, 359318, 922252, 485918, 340564, 489125, 491381, 949519, 494670, 938528, 936538, 899069, 477121, 889656, 471236, 481110, 936205, 486932, 485317,
945736, 939799, 931362, 905681, 338115, 948871, 934284, 351768, 483263, 478695, 481532, 487556, 482609, 471474, 936010, 488420, 931047, 936134, 487937, 925603, 900228, 943031, 479514, 894461, 487085,
355185, 945757, 941021, 947346, 352619, 897167, 950116, 920871, 475940, 947601, 321676, 928707, 480866, 895493, 478539, 334683, 478805, 492039, 487955, 358221, 494422, 891272, 349974, 495726, 950586,
479642, 475553, 941423, 949548, 479270, 490504, 497166, 482096, 338893, 952125, 470552, 926363, 489123, 936730, 941590, 917658, 487128, 479964, 923818, 948887, 496271, 472193, 919349, 476622, 473398,
472337, 332020, 314235, 938493, 935279, 922193, 481288, 474234, 935928, 492249, 357005, 328561, 473471, 899919, 496889, 890470, 933921, 479607, 921735, 356287, 490084, 476856, 949748, 923304, 919691,
493451, 935494, 470213, 332040, 492908, 933639, 922473, 346340, 895014, 924696, 937416, 477133, 945449, 924687, 905160, 474199, 480909, 473357, 477265, 924929, 482950, 937995, 475419, 494794, 472188,
493104, 913551, 931747, 948968, 320107, 928521, 492924, 472400, 483830, 495984, 493316, 475298, 920975, 888459, 349957, 315791, 906074, 491825, 488958, 900177, 937466, 488039, 496995, 485632, 475360,
496440, 923183, 473465, 945414, 933896, 940208, 480281, 474066, 313201, 347854, 898832, 492293, 471761, 349113, 479603, 915889, 496310, 944809, 914471, 476758, 949254, 356826, 489230, 480439, 490641,
934712, 931532, 323349, 941879, 925932, 944385, 491295, 335563, 492225, 482480, 950092, 947831, 490446, 484671, 918002, 904392, 487900, 940809, 317308, 472257, 483746, 899437, 495955, 905323, 495755,
483781, 894377, 475392, 922955, 488323, 477093, 494488, 924476, 488410, 916649, 923290, 321345, 494853, 478475, 350459, 311407, 486928, 477177, 928277, 342751, 488151, 489305, 485340, 343922, 314188,
945245, 486896, 337498, 355987, 497418, 479651, 483182, 491388, 946896, 896989, 918707, 933732, 484963, 494461, 939798, 486136, 337341, 481444, 494429, 487890, 905660, 906046, 313041, 921006, 338390,
895113, 933179, 492220, 935988, 902826, 477603, 313028, 496786, 474488, 355742, 496056, 932232, 314711, 323077, 932479, 483427, 925515, 477663, 894358, 497021, 346044, 496943, 938744, 481659, 918777,
472405, 926161, 938548, 493579, 925518, 930529, 351105, 944974, 949673, 918532, 316221, 927728, 932367, 488510, 495451, 491303, 325356, 493108, 495977, 325141, 334678, 337008, 473362, 925020, 935759,
338905, 492235, 923426, 946984, 480192, 894468, 951089, 944820, 482552, 925216, 495646, 928932, 914489, 470934, 935645, 934403, 950977, 492258, 496240, 900061, 319027, 493070, 951624, 932865, 488087,
951091, 471253, 476497, 477523, 888940, 485133, 913174, 921882, 919381, 487401, 492959, 483386, 944149, 934600, 342976, 908227, 905337, 920607, 496493, 470333, 481593, 894546, 343365, 887593, 488419,
476509, 481718, 936480, 918357, 890578, 479449, 940891, 892255, 339396, 934938, 905795, 478646, 930451, 478449, 351629, 925997, 494156, 496029, 483200, 928584, 887883, 473052, 931779, 944795, 923354,
917379, 471533, 925548, 926219, 895312, 933791, 906461, 479105, 932856, 472331, 888540, 893810, 484837, 894922, 479592, 934672, 928170, 925354, 474784, 898394, 898522, 316534, 481106, 923570, 918304,
887810, 922876, 494462, 488097, 934902, 933883, 351756, 900014, 910703, 354999, 921658, 346172, 489736, 891774, 321144, 484253, 486561, 917892, 907577, 344375, 925471, 471173, 490512, 488531, 910962,
891050, 898918, 487108, 474748, 489926, 476588, 942497, 347223, 477271, 312610, 488280, 951486, 919092, 932561, 478742, 952468, 925040, 313803, 946622, 931324, 326972, 484144, 472662, 359133, 491730,
495632, 951206, 475798, 940327, 476825, 491907, 891948, 932496, 947850, 951689, 496632, 490257, 947063, 473970, 358759, 952677, 893466, 919431, 487610, 943295, 937833, 946011, 910974, 474208, 907436,
328051, 480434, 487386, 495472, 489795, 480348, 906968, 484450, 333928, 481098, 912019, 940518, 324558, 325171, 913301, 941803, 356632, 313922, 935674, 905549, 484797, 343407, 486683, 951469, 948062,
887400, 471880, 488123, 489908, 919961, 331481, 476937, 936169, 904497, 472541, 497521, 892543, 916613, 935240, 932338, 489304, 900081, 341215, 359679, 325696, 356279, 496620, 917356, 924813, 934440,
491981, 950137, 909668, 486521, 944630
